A KEGG organism pathway
Organism: Polypterus senegalus (gray bichir) (Eukaryotes > Animals > Fishes > other Actinopterygii)
Derived from the reference map by orthology, which does not show that the pathway is active here.

## Reaction sequence 1
(1) Lactosylceramide => Lc3Cer. UDP-N-acetyl-D-glucosamine + Lactosylceramide <=> UDP + Lc3Cer (R05971, EC 2.4.1.206). Catalysed by beta-1,3-N-acetylglucosaminyltransferase 5: b3gnt5a (120532760).
(2) Lc3Cer => Lc4Cer. UDP-D-galactose + Lc3Cer <=> UDP + Lc4Cer (R06006, EC 2.4.1.86). Catalysed by beta-1,3-galactosyltransferase 1: b3galt1b (120531793).

## Further reactions
  Lc3Cer => Paragloboside. UDP-D-galactose + Lc3Cer <=> UDP + Paragloboside (R05977, EC 2.4.1.275, 2.4.1.-). Catalysed by beta-1,4-galactosyltransferase 1: b4galt1l (120532261), 120532267; beta-1,4-galactosyltransferase 2: b4galt2 (120515279); beta-1,4-galactosyltransferase 3: 120523101, si:dkey-199f5.8 (120540155), b4galt3 (120542763); beta-1,4-galactosyltransferase 4: b4galt4 (120523099).
  Lc4Cer => 3'-isoLM1. CMP-N-acetylneuraminate + Lc4Cer <=> CMP + 3'-isoLM1 (R06153, EC 2.4.3.6). Catalysed by N-acetyllactosaminide alpha-2,3-sialyltransferase (sialyltransferase 6): st3gal3a (120543500); beta-galactoside alpha-2,3-sialyltransferase (sialyltransferase 4C): st3gal4 (120535901).
  Paragloboside => nLc5Cer. UDP-N-acetyl-D-glucosamine + Paragloboside <=> UDP + nLc5Cer (R05975, EC 2.4.1.149). Catalysed by N-acetyllactosaminide beta-1,3-N-acetylglucosaminyltransferase: b3gnt2b (120516301), 120539217; beta-1,3-N-acetylglucosaminyltransferase 3: 120515032.
  nLc5Cer => nLc6Cer. UDP-D-galactose + nLc5Cer <=> UDP + nLc6Cer (R06033, EC 2.4.1.-). Catalysed by beta-1,4-galactosyltransferase 1: b4galt1l, 120532267; beta-1,4-galactosyltransferase 3: 120523101, si:dkey-199f5.8, b4galt3; beta-1,4-galactosyltransferase 4: b4galt4.
  nLc6Cer => nLc7Cer. UDP-N-acetyl-D-glucosamine + nLc6Cer <=> UDP + nLc7Cer (R05974, EC 2.4.1.149). Catalysed by N-acetyllactosaminide beta-1,3-N-acetylglucosaminyltransferase: b3gnt2b, 120539217; beta-1,3-N-acetylglucosaminyltransferase 3: 120515032.
  VI2Fuc-nLc6 => (Gal)3 (Glc)1 (GlcNAc)2 (LFuc)2 (Cer)1. GDP-L-fucose + VI2Fuc-nLc6 <=> GDP + G00081 (R06076, EC 2.4.1.152). Catalysed by 4-galactosyl-N-acetylglucosaminide 3-alpha-L-fucosyltransferase: fut9a (120526818).
  (Gal)3 (Glc)1 (GlcNAc)2 (LFuc)2 (Cer)1 => Trifucosyl Lewis y. GDP-L-fucose + G00081 <=> GDP + Trifucosyl Lewis y (R06227, EC 2.4.1.152). Catalysed by 4-galactosyl-N-acetylglucosaminide 3-alpha-L-fucosyltransferase: fut9a.
  nLc6Cer => VI3NeuAc-nLc6Cer. CMP-N-acetylneuraminate + nLc6Cer <=> CMP + VI3NeuAc-nLc6Cer (R06037, EC 2.4.3.6). Catalysed by N-acetyllactosaminide alpha-2,3-sialyltransferase (sialyltransferase 10): 120523495.
  nLc6Cer => V3Fuc-nLc6Cer. GDP-L-fucose + nLc6Cer <=> GDP + V3Fuc-nLc6Cer (R06038, EC 2.4.1.152). Catalysed by 4-galactosyl-N-acetylglucosaminide 3-alpha-L-fucosyltransferase: fut9a.
  V3Fuc-nLc6Cer => V3Fuc,III3Fuc-nLc6Cer. GDP-L-fucose + V3Fuc-nLc6Cer <=> GDP + V3Fuc,III3Fuc-nLc6Cer (R06221, EC 2.4.1.152). Catalysed by 4-galactosyl-N-acetylglucosaminide 3-alpha-L-fucosyltransferase: fut9a.
  nLc6Cer => III3Fuc-nLc6Cer. GDP-L-fucose + nLc6Cer <=> GDP + III3Fuc-nLc6Cer (R06230, EC 2.4.1.152). Catalysed by 4-galactosyl-N-acetylglucosaminide 3-alpha-L-fucosyltransferase: fut9a.
  IV2Fuc-nLc4Cer => III3,IV2Fuc-nLc4Cer. GDP-L-fucose + IV2Fuc-nLc4Cer <=> GDP + III3,IV2Fuc-nLc4Cer (R06095, EC 2.4.1.152). Catalysed by 4-galactosyl-N-acetylglucosaminide 3-alpha-L-fucosyltransferase: fut9a.
  Paragloboside => III3Fuc-nLc4Cer. GDP-L-fucose + Paragloboside <=> GDP + III3Fuc-nLc4Cer (R06025, EC 2.4.1.152). Catalysed by 4-galactosyl-N-acetylglucosaminide 3-alpha-L-fucosyltransferase: fut9a.
  Paragloboside => Sialyl-3-paragloboside. CMP-N-acetylneuraminate + Paragloboside <=> CMP + Sialyl-3-paragloboside (R06026, EC 2.4.3.6). Catalysed by N-acetyllactosaminide alpha-2,3-sialyltransferase (sialyltransferase 10): 120523495.
  Sialyl-3-paragloboside => 3',8'-LD1. CMP-N-acetylneuraminate + Sialyl-3-paragloboside <=> CMP + 3',8'-LD1 (R06032, EC 2.4.3.8). Catalysed by alpha-N-acetylneuraminate alpha-2,8-sialyltransferase (sialyltransferase 8A): st8sia1 (120534204).
  Sialyl-3-paragloboside => IV3NeuAc,III3Fuc-nLc4Cer. GDP-L-fucose + Sialyl-3-paragloboside <=> GDP + IV3NeuAc,III3Fuc-nLc4Cer (R06075, EC 2.4.1.-). Catalysed by galactoside alpha-1,3-fucosyltransferase 7: 120535805.
  Sialyl-3-paragloboside => IV4GalNAcb-SPG ganglioside. Sialyl-3-paragloboside + UDP-N-acetyl-D-galactosamine <=> IV4GalNAcb-SPG ganglioside + UDP (R13169, EC 2.4.1.165). Catalysed by beta-1,4-N-acetylgalactosaminyltransferase 2: 120517257.
  nLc8Cer => (Gal)4 (Glc)1 (GlcNAc)3 (LFuc)1 (Cer)1. GDP-L-fucose + nLc8Cer <=> GDP + G00084 (R06039, EC 2.4.1.152). Catalysed by 4-galactosyl-N-acetylglucosaminide 3-alpha-L-fucosyltransferase: fut9a.
  (Gal)4 (Glc)1 (GlcNAc)3 (LFuc)1 (Cer)1 => (Gal)4 (Glc)1 (GlcNAc)3 (LFuc)2 (Cer)1. GDP-L-fucose + G00084 <=> GDP + G00085 (R06222, EC 2.4.1.152). Catalysed by 4-galactosyl-N-acetylglucosaminide 3-alpha-L-fucosyltransferase: fut9a.
  (Gal)4 (Glc)1 (GlcNAc)3 (LFuc)2 (Cer)1 => (Gal)4 (Glc)1 (GlcNAc)3 (LFuc)3 (Cer)1. GDP-L-fucose + G00085 <=> GDP + G00086 (R06224, EC 2.4.1.152). Catalysed by 4-galactosyl-N-acetylglucosaminide 3-alpha-L-fucosyltransferase: fut9a.

Name of this pathway: Glycosphingolipid biosynthesis - lacto and neolacto series - Polypterus senegalus (gray bichir)
KEGG pathway psex00601
Class: Metabolism > Glycan biosynthesis and metabolism

## Modules complete in this genome
  Glycosphingolipid biosynthesis, lacto-series, LacCer => Lc4Cer (M00070)
  Glycosphingolipid biosynthesis, neolacto-series, LacCer => nLc4Cer (M00071)
